xylan biosynthesis

Organism: Musa balbisiana
Source: MbalbisianaCyc enzyme list, placed on PMN pathways by enzyme name (computationally predicted pathway/genome database)

Reactions in order:
1. UDP-α-D-xylose + a (1→4)-β-D-xylan => UDP + a (1→4)-β-D-xylan (EC 2.4.2.24; RXN-9104)
   enzyme: alpha-xylosyltransferase, encoded by ITC1587_BCHR9_G26014, ITC1587_BCHR2_G03608, ITC1587_BCHR2_G04447, ITC1587_BCHR5_G14571, ITC1587_BCHR5_G14667, ITC1587_BCHR10_G31195, ITC1587_BCHR10_G31196, ITC1587_BCHRUN_RANDOM_G35664, ITC1587_BCHR3_G07681, ITC1587_BCHR11_G31720, ITC1587_BCHR3_G06334, ITC1587_BCHR3_G06497, ITC1587_BCHR3_G07277, ITC1587_BCHR4_G08794, ITC1587_BCHR7_G21255, ITC1587_BCHR8_G21635, ITC1587_BCHR11_G34078, ITC1587_BCHR11_G34116, ITC1587_BCHR11_G34216, ITC1587_BCHR4_G10411, ITC1587_BCHR8_G22291, ITC1587_BCHR4_G10519, ITC1587_BCHR4_G10577, ITC1587_BCHR4_G10687, ITC1587_BCHR8_G22933, ITC1587_BCHR8_G23878, ITC1587_BCHR1_G01392, ITC1587_BCHR1_G02144, ITC1587_BCHR5_G12973, ITC1587_BCHR9_G25442
2. UDP-α-D-glucuronate + a (1→4)-β-D-xylan => a glucuronoxylan + UDP (EC 2.4.1; RXN-9094)
   no enzyme is linked to this step in the database
3. UDP-β-L-arabinopyranose + a (1→4)-β-D-xylan => an arabinoxylan + UDP (EC 2.4.2; RXN-9093)
   no enzyme is linked to this step in the database
   follows step 1

Genes (30): ITC1587_BCHR9_G26014, ITC1587_BCHR2_G03608, ITC1587_BCHR2_G04447, ITC1587_BCHR5_G14571, ITC1587_BCHR5_G14667, ITC1587_BCHR10_G31195, ITC1587_BCHR10_G31196, ITC1587_BCHRUN_RANDOM_G35664, ITC1587_BCHR3_G07681, ITC1587_BCHR11_G31720, ITC1587_BCHR3_G06334, ITC1587_BCHR3_G06497, ITC1587_BCHR3_G07277, ITC1587_BCHR4_G08794, ITC1587_BCHR7_G21255, ITC1587_BCHR8_G21635, ITC1587_BCHR11_G34078, ITC1587_BCHR11_G34116, ITC1587_BCHR11_G34216, ITC1587_BCHR4_G10411, ITC1587_BCHR8_G22291, ITC1587_BCHR4_G10519, ITC1587_BCHR4_G10577, ITC1587_BCHR4_G10687, ITC1587_BCHR8_G22933, ITC1587_BCHR8_G23878, ITC1587_BCHR1_G01392, ITC1587_BCHR1_G02144, ITC1587_BCHR5_G12973, ITC1587_BCHR9_G25442

Identifier: PWY-5800
Pathway class: Secondary Cell Wall
Linked pathways: UDP-α-D-xylose -> UDP-α-D-xylose biosynthesis
Evidence in the reference record: experimental
References: PMID 17944810

Summary (from the reference record of this pathway):
Xylans are a major group of hemicellulose present in the plant cell wall especially in the secondary cell wall and considered to be the second most abundant biopolymer in the plant kingdom. They consist of an β-(1- 4) linked D-xylosyl back bone partially substituted on C2 or C3 position with α- linked L-arabinose or acetyl esters or 4-O-methyl D-glucuronate or D-glucuronate. The ratio and type of substitution vary from plant to plant and even between cell types with in the same plant. While the primary cell walls of dicot plants have α-D-glucuronate (GlcA) and/or 4-O-methyl-α-D-glucuronate (4-O-Me-GlcA) residues as at O-2 of one out of every 6 to 12 xylosyl residue, the xylans in primary walls of grasses have abundant α-L-arabinofuranosyl side chains attached through (1-3) and (1-2) linkages and have only a small amount of glucuronosyl side chains[PMID 11469588].
